Myo-inositol degradation into D-glucuronate in Erythranthe guttata

Class: Polyol metabolism. Proteins placed by automatic annotation (unreviewed entries).

Sub-pathway: D-glucuronate from myo-inositol
Step 1 of 1: inositol oxygenase (EC 1.13.99.1). Genes: MIMGU_mgv1a010728mg (A0A022Q093), MIMGU_mgv1a015330mg (A0A022Q4L5), MIMGU_mgv1a008813mg (A0A022QEY9), MIMGU_mgv1a008959mg (A0A022QH08), MIMGU_mgv1a025976mg (A0A022QI09), MIMGU_mgv1a010745mg (A0A022QVW9)
  myo-inositol + O2 = D-glucuronate + H2O + H(+) [RHEA:23696]
